Clusters of the STRING functional association network
Organism: Acidithiobacillus caldus SM-1

Translation elongation factor EF1B/ribosomal protein S6, and Ribosome: rplI, rpsR, rpsF, rplQ, rplU, rpmA
Mixed, incl. Base excision repair, and N-methyltransferase activity: nth, ATC_RS01980, ATC_RS01985, ATC_RS07595, sfsA, ATC_RS09575, ATC_RS11955, ATC_RS11960, prmB, ATC_RS14260, ATC_RS14265, rlmJ, xth, ATC_RS14290, anmK, coaE, zapD
Mixed, incl. Base excision repair, and Protein refolding: nth, ATC_RS07595, ATC_RS09575, prmB, ATC_RS14260, ATC_RS14265, rlmJ, xth, ATC_RS14290, anmK, coaE, zapD
Mixed, incl. Protein refolding, and Methyltransferase HemK-like: prmB, ATC_RS14265, rlmJ, ATC_RS14290, anmK, coaE, zapD
HhH-GPD domain, and AP endonuclease 1: nth, ATC_RS07595, ATC_RS09575, ATC_RS14260, xth
Mixed, incl. NUDIX domain, and Regulation of transport: ATC_RS01980, ATC_RS01985, sfsA, ATC_RS11955, ATC_RS11960
Mixed, incl. Thiamine diphosphate metabolic process, and Peptidoglycan turnover: ATC_RS01140, radA, ATC_RS01155, nagZ, ATC_RS01190, ATC_RS01195, rlmD, ATC_RS16210, ATC_RS01210, ATC_RS01220, ATC_RS04690, fur, ATC_RS06500, ATC_RS06505, ATC_RS06510, mpl, ATC_RS08340, thiG, thiS, ATC_RS08375, ATC_RS08385, thiL, ATC_RS10960, thiC, ATC_RS14400, ATC_RS14405, thiE, thiD, ATC_RS14425
Thiamine diphosphate metabolic process, and Regulation of response to stress: radA, mpl, ATC_RS08340, thiG, thiS, ATC_RS08375, ATC_RS08385, thiL, thiC, thiE, thiD
Thiamine diphosphate metabolic process: thiG, thiS, thiC, thiE, thiD
Mixed, incl. Protein secretion, and Amino acid permease: ATC_RS01140, ATC_RS01155, nagZ, ATC_RS01190, ATC_RS01195, rlmD, ATC_RS16210, ATC_RS01210, ATC_RS01220, fur, ATC_RS06500, ATC_RS06505, ATC_RS06510, ATC_RS10960
Mixed, incl. Amino acid permease, and rRNA (uridine) methyltransferase activity: nagZ, ATC_RS01190, ATC_RS01195, rlmD, ATC_RS16210, ATC_RS01210
Mixed, incl. Cysteine and methionine metabolism, and Polyamine biosynthetic process: ATC_RS02030, ATC_RS02040, rep, lgt, ATC_RS04005, ATC_RS04000, nudJ, mtaD, mtnA, speA, ATC_RS08220, ATC_RS08225, Atc_2321, Atc_2322, aguB, def-2, ATC_RS12125, mtnB, ATC_RS12135, ATC_RS12140, mtnD, pgeF, ATC_RS12450, ATC_RS12465, ATC_RS12470, ATC_RS12475, radC, coaBC, dut, ATC_RS12495, speE, speH
Mixed, incl. Cysteine and methionine metabolism, and dUTPase: mtaD, mtnA, def-2, ATC_RS12125, mtnB, ATC_RS12135, ATC_RS12140, mtnD, pgeF, ATC_RS12450, ATC_RS12465, ATC_RS12470, ATC_RS12475, radC, coaBC, dut, ATC_RS12495, speE, speH
Cysteine and methionine metabolism, and Peptide deformylase: mtaD, mtnA, def-2, ATC_RS12125, mtnB, ATC_RS12135, ATC_RS12140, mtnD, pgeF, ATC_RS12450, speE, speH
Amino acid salvage, and Peptide deformylase: def-2, ATC_RS12125, ATC_RS12135, ATC_RS12140, mtnD
Mixed, incl. dUTPase, and Flavoprotein: ATC_RS12475, radC, coaBC, dut, ATC_RS12495
Mixed, incl. Polyamine biosynthetic process, and Peptidase M24: ATC_RS02030, ATC_RS02040, rep, lgt, ATC_RS04005, ATC_RS04000, nudJ, speA, ATC_RS08220, ATC_RS08225, Atc_2321, Atc_2322, aguB
Mixed, incl. UvrD/REP helicase N-terminal domain, and Pseudouridine synthase, RsuA/RluB/E/F: rep, lgt, ATC_RS04005, ATC_RS04000, nudJ, aguB
Mixed, incl. RNA 3-end processing, and Modified amino acid binding: Atc_0404, ATC_RS03165, orn, ATC_RS04845, lapB, ygfZ, ATC_RS11545, ppsR, ATC_RS13240, ATC_RS14345
Mixed, incl. RNA 3-end processing, and Regulation of protein catabolic process: Atc_0404, ATC_RS03165, orn, ATC_RS13240, ATC_RS14345
Mixed, incl. Sel1-like repeat, and Rubrerythrin: ATC_RS04295, ATC_RS04300, Atc_0867, ATC_RS04310, ATC_RS04315, ATC_RS04320, ATC_RS04325, ATC_RS04330, Atc_0873, ATC_RS04335, Atc_0875, ATC_RS07960
Mixed, incl. Rubrerythrin, and KR domain: ATC_RS04320, ATC_RS04325, ATC_RS04330, Atc_0873, ATC_RS04335, Atc_0875
Mixed, incl. Sel1-like repeat, and Superinfection immunity protein: ATC_RS04295, ATC_RS04300, Atc_0867, ATC_RS04310, ATC_RS04315, ATC_RS07960
Flagellar assembly: fliK, motD, flgA, flgB, flgC, ATC_RS07315, flgE, flgF, flgG, flgH, flgI, flgJ, flgK, flgL, ATC_RS07380, fliD, fliS, fliE, fliF, fliG, ATC_RS07435, fliI, ATC_RS07445, ATC_RS07450, fliM, fliN, fliP, fliQ, fliR, flhB, flhA, ATC_RS07510, ATC_RS07755, motA, motB
Flagellar assembly: flgA, flgB, flgC, ATC_RS07315, flgE, flgF, flgG, flgH, flgI, flgJ, flgK, flgL, ATC_RS07380, fliD, fliS, fliE, fliF, fliG, ATC_RS07435, fliI, ATC_RS07445, ATC_RS07450, fliM, fliN, fliP, fliQ, fliR, flhB, flhA
Bacterial-type flagellum-dependent cell motility, and Bacterial-type flagellum assembly: flgA, flgB, flgC, ATC_RS07315, flgE, flgF, flgG, flgH, flgI, flgJ, flgK, flgL, fliE, fliF, fliG, ATC_RS07435, ATC_RS07450, fliM, fliN
Bacterial flagellum: flgB, flgC, ATC_RS07315, flgE, flgF, flgG, flgH, flgI, flgJ, fliE, fliF
Bacterial-type flagellum basal body, distal rod, and Flagellar basal-body rod FlgF: ATC_RS07315, flgF, flgH, flgI, flgJ
Cytoskeletal motor activity: fliG, ATC_RS07435, ATC_RS07450, fliM, fliN
Bacterial flagellum protein export, and Bacterial-type flagellum assembly: fliP, fliQ, fliR, flhB, flhA
Motility protein A-like, and Motility protein B-like, N-terminal domain: motD, ATC_RS07510, ATC_RS07755, motA, motB
GGDEF domain, and Bacterial chemotaxis: ATC_RS00940, cheY, ATC_RS00950, ATC_RS00955, Atc_0198, ATC_RS00975, Atc_0200, ATC_RS00985, ATC_RS01135, ATC_RS01250, ATC_RS05435, ATC_RS07070, ATC_RS07095, ATC_RS07230, ATC_RS07235, ATC_RS07250, ATC_RS07745, ATC_RS07770, ATC_RS07775, ATC_RS08530, ATC_RS08535, ATC_RS09820, ATC_RS10285
GGDEF domain: ATC_RS00940, ATC_RS00985, ATC_RS01135, ATC_RS01250, ATC_RS05435, ATC_RS07070, ATC_RS07095, ATC_RS07770, ATC_RS07775, ATC_RS08530, ATC_RS08535, ATC_RS09820
PAC motif: ATC_RS07070, ATC_RS07095, ATC_RS07775, ATC_RS08530, ATC_RS08535
Bacterial chemotaxis: cheY, ATC_RS00950, ATC_RS00955, Atc_0198, ATC_RS00975, Atc_0200, ATC_RS07230, ATC_RS07235, ATC_RS07250
CheW-like domain, and Transducer: ATC_RS00975, Atc_0200, ATC_RS07230, ATC_RS07235, ATC_RS07250
mRNA 5-UTR binding, and Sigma-70 region 3: fliW, csrA, ATC_RS07290, ATC_RS07295, ATC_RS07505
DNA binding HTH domain, Fis-type, and PAS domain: Atc_1476, ATC_RS07400, ATC_RS07405, ATC_RS07410, ATC_RS07415
Phosphorelay signal transduction system: ATC_RS00280, ATC_RS00285, ATC_RS00715, ATC_RS01290, ATC_RS01300, ATC_RS01395, ATC_RS01400, ATC_RS01835, ATC_RS01940, ATC_RS01950, ATC_RS02245, ATC_RS02250, ATC_RS03335, phoB, phoR, ATC_RS04705, ATC_RS06770, ATC_RS07935, ATC_RS07940, ATC_RS11810, ATC_RS11815, ATC_RS14310, ATC_RS14315
OmpR/PhoB-type DNA-binding domain, and His Kinase A (phosphoacceptor) domain: ATC_RS00280, ATC_RS00285, ATC_RS00715, ATC_RS01395, ATC_RS01400, ATC_RS02245, ATC_RS02250, ATC_RS03335, phoB, phoR, ATC_RS04705, ATC_RS06770, ATC_RS07935, ATC_RS07940
